# Protein modification > glycosylation > N-linked glycosylation > dolichol-phosphate-linked oligosaccharide precursor assembly > ALG13-ALG14 UDP-N-acetylglucosamine transferase heterodimer

Organism: Zostera marina
Source: MapMan bin assignment (PLAZA 5.0)

Protein modification > glycosylation > N-linked glycosylation > dolichol-phosphate-linked oligosaccharide precursor assembly > ALG13-ALG14 UDP-N-acetylglucosamine transferase heterodimer > catalytic component ALG13 (1):
Zosma03g19130

Protein modification > glycosylation > N-linked glycosylation > dolichol-phosphate-linked oligosaccharide precursor assembly > ALG13-ALG14 UDP-N-acetylglucosamine transferase heterodimer > membrane-anchor component ALG14 (1):
- Zosma06g29800

Identifier: 18.1.1.4.2
Parent bin: Protein modification > glycosylation > N-linked glycosylation > dolichol-phosphate-linked oligosaccharide precursor assembly
Child terms with annotated genes: Protein modification > glycosylation > N-linked glycosylation > dolichol-phosphate-linked oligosaccharide precursor assembly > ALG13-ALG14 UDP-N-acetylglucosamine transferase heterodimer > catalytic component ALG13 (1); Protein modification > glycosylation > N-linked glycosylation > dolichol-phosphate-linked oligosaccharide precursor assembly > ALG13-ALG14 UDP-N-acetylglucosamine transferase heterodimer > membrane-anchor component ALG14 (1)
